Heme O biosynthesis in Mycobacterium botniense

Class: Porphyrin-containing compound metabolism. Proteins placed by automatic annotation (unreviewed entries).

Sub-pathway: heme O from protoheme
Step 1 of 1: heme o synthase (EC 2.5.1.141). Genes: ctaB (MBOT_34590, A0A7I9Y235)
  heme b + (2E,6E)-farnesyl diphosphate + H2O = Fe(II)-heme o + diphosphate [RHEA:28070]
